Organism: Komagataeibacter swingsii. Proteins placed by automatic annotation (unreviewed entries).

Sub-pathway: pyridoxine 5'-phosphate from D-erythrose 4-phosphate
Step 4 of 5: 4-hydroxythreonine-4-phosphate dehydrogenase (EC 1.1.1.262). Genes: pdxA (CFR76_05325, A0A2V4RE20)
  4-(phosphooxy)-L-threonine + NAD(+) = 3-amino-2-oxopropyl phosphate + CO2 + NADH [RHEA:32275]
Step 5 of 5: pyridoxine 5'-phosphate synthase (EC 2.6.99.2). Genes: pdxJ (CFR76_05320, A0A2V4S5B7)
  3-amino-2-oxopropyl phosphate + 1-deoxy-D-xylulose 5-phosphate = pyridoxine 5'-phosphate + phosphate + 2 H2O + H(+) [RHEA:15265]

Pathway: pyridoxine 5'-phosphate biosynthesis (cofactor biosynthesis) in Komagataeibacter swingsii.
